L-proline degradation into L-glutamate in Choanephora cucurbitarum

Class: Amino-acid degradation. Proteins placed by automatic annotation (unreviewed entries).

Sub-pathway: L-glutamate from L-proline
Step 2 of 2: L-glutamate gamma-semialdehyde dehydrogenase (EC 1.2.1.88). Genes: pruA (A0J61_04723, A0A1C7NDQ4)
  L-glutamate 5-semialdehyde + NAD(+) + H2O = L-glutamate + NADH + 2 H(+) [RHEA:30235]
